Protein biosynthesis > organelle machinery > translation termination > ribosome recycling factor (RRF)
Lotus japonicus, MapMan bin assignment (PLAZA 5.0)

Identifier: 17.7.5.3
Parent bin: Protein biosynthesis > organelle machinery > translation termination

Genes assigned to this bin (2):
- Lj1g0012057
- Lj5g0007002
